One subsystem of AGORA2 Bifidobacterium bifidum ERR1022335, a genome-scale metabolic model of Bifidobacterium bifidum ERR1022335, version 2.01: 15 reactions and 14 genes.

- 5 Methyltetrahydropteroyltri L glutamate + S-Adenosyl-L-homocysteine + H+ <=> S-Adenosyl-L-methionine + Tetrahydropteroyltri L glutamate in the cytosol. Methyltransferase (EC 2.1.1.-), encoded by ERR1022335.contigs.RAST.CDS.600.
- S-Adenosyl-L-homocysteine + H2O <=> Adenine + S-Ribosyl-L-homocysteine in the cytosol. S-adenosylhomocysteine nucleosidase reversible (EC 3.2.2.9), encoded by ERR1022335.contigs.RAST.CDS.922 and ERR1022335.contigs.RAST.CDS.922.
- S-Ribosyl-L-homocysteine => 4,5-dihydroxy-2,3-pentanedione + L-homocysteine in the cytosol. S-ribosylhomocysteine cleavage enzyme (EC 4.4.1.21), encoded by ERR1022335.contigs.RAST.CDS.956.
- O-Acetyl-L-homoserine + Reduced thioredoxin + thiosulfate(2-) <=> Acetate + H+ + L-homocysteine + Sulfite + Oxidized thioredoxin in the cytosol. O-Acetyl-L-homoserine acetate-lyase (EC 2.5.1.49), encoded by ERR1022335.contigs.RAST.CDS.467 or ERR1022335.contigs.RAST.CDS.513 or ERR1022335.contigs.RAST.CDS.348.
- L-homocysteine + L-serine => L-cystathionine + H2O in the cytosol. Cystathionine Beta-Synthase (EC 4.2.1.22), encoded by ERR1022335.contigs.RAST.CDS.953.
- L-cystathionine + H2O => 2-Oxobutanoate + L-cysteine + Ammonium in the cytosol. Cystathionine G-Lyase (EC 4.4.1.1), encoded by ERR1022335.contigs.RAST.CDS.468 or ERR1022335.contigs.RAST.CDS.954.
- L-cysteine + H2O => Hydrogen sulfide + Ammonium + Pyruvate in the cytosol. Cysteine Desulfhydrase (EC 4.4.1.1), encoded by (ERR1022335.contigs.RAST.CDS.468 or ERR1022335.contigs.RAST.CDS.954) or ERR1022335.contigs.RAST.CDS.362.
- O-Acetyl-L-homoserine + Hydrogen sulfide => Acetate + H+ + L-homocysteine in the cytosol. O-acetylhomoserine (thiol)-lyase (EC 2.5.1.49), encoded by ERR1022335.contigs.RAST.CDS.467 or ERR1022335.contigs.RAST.CDS.513 or ERR1022335.contigs.RAST.CDS.348.
- 5 Methyltetrahydropteroyltri L glutamate + L-homocysteine => L-methionine + Tetrahydropteroyltri L glutamate in the cytosol. 5 methyltetrahydropteroyltriglutamate homocysteine S methyltransferase (EC 2.1.1.14), encoded by ERR1022335.contigs.RAST.CDS.600.
- ATP + H2O + L-methionine => S-Adenosyl-L-methionine + phosphate + Diphosphate in the cytosol. Methionine Adenosyltransferase (EC 2.5.1.6), encoded by ERR1022335.contigs.RAST.CDS.1436.
- L-Methionine Sulfoxide + Reduced thioredoxin <=> H2O + L-methionine + Oxidized thioredoxin in the cytosol. L-methionine-S-oxide reductase, reversible (EC 1.8.4.13, 1.8.4.14), encoded by ERR1022335.contigs.RAST.CDS.254.
- Hydrogen sulfide + O-Succinyl-L-homoserine => H+ + L-homocysteine + Succinate in the cytosol. O-succinylhomoserine lyase (H2S), irreversible (EC 4.2.99.9), encoded by ERR1022335.contigs.RAST.CDS.467 or ERR1022335.contigs.RAST.CDS.513 or ERR1022335.contigs.RAST.CDS.348.
- L-cystathionine + H2O => L-homocysteine + Ammonium + Pyruvate in the cytosol. cystathionine b-lyase (EC 4.4.1.8), encoded by ERR1022335.contigs.RAST.CDS.362.
- L-homoserine + Succinyl-CoA => CoA + O-Succinyl-L-homoserine in the cytosol. homoserine O-succinyltransferase (EC 2.3.1.46), encoded by ERR1022335.contigs.RAST.CDS.1173.
- L-serine => Ammonium + Pyruvate in the cytosol. L-Serine Ammonia-Lyase Ec:4.3.1.17, encoded by ERR1022335.contigs.RAST.CDS.1333 and ERR1022335.contigs.RAST.CDS.1333.

Genes: ERR1022335.contigs.RAST.CDS.600, ERR1022335.contigs.RAST.CDS.922, ERR1022335.contigs.RAST.CDS.467, ERR1022335.contigs.RAST.CDS.513, ERR1022335.contigs.RAST.CDS.348, ERR1022335.contigs.RAST.CDS.468, ERR1022335.contigs.RAST.CDS.954, ERR1022335.contigs.RAST.CDS.362, ERR1022335.contigs.RAST.CDS.953, ERR1022335.contigs.RAST.CDS.1173, ERR1022335.contigs.RAST.CDS.1436, ERR1022335.contigs.RAST.CDS.254, ERR1022335.contigs.RAST.CDS.956, ERR1022335.contigs.RAST.CDS.1333

Subsystem: Methionine and cysteine metabolism